Organism: Oryza sativa ssp. japonica
Source: MapMan bin assignment (PLAZA 5.0)

Genes assigned to this bin (4):
- LOC4341814 (polyubiquitin)
- LOC4337080 (polyubiquitin 3-like)
- LOC4328390 (polyubiquitin)
- LOC4341860 (polyubiquitin)

MapMan bin: Protein homeostasis > ubiquitin-proteasome system > ubiquitin-fold protein conjugation > ubiquitin conjugation (ubiquitylation) > ubiquitin-fold protein (UBQ)
Identifier: 19.2.2.1.1
Parent bin: Protein homeostasis > ubiquitin-proteasome system > ubiquitin-fold protein conjugation > ubiquitin conjugation (ubiquitylation)
